A KEGG organism pathway
Organism: Billgrantia tianxiuensis (Prokaryotes > Bacteria > other Gammaproteobacteria > Billgrantia)
The steps and any description are KEGG's general ones. This genome's genes are matched to them by orthology.
Only part of this genome's gene assignments is listed here.

## Reaction sequence 1 (genes listed for only part of it)
1) D-Glyceraldehyde 3-phosphate + Pyruvate <=> 1-Deoxy-D-xylulose 5-phosphate. Pyruvate + D-Glyceraldehyde 3-phosphate <=> 1-Deoxy-D-xylulose 5-phosphate + CO2 (R05636, EC 2.2.1.7). Catalysed by 1-deoxy-D-xylulose-5-phosphate synthase: EKK97_00625.
2) 1-Deoxy-D-xylulose 5-phosphate => 2-C-Methyl-D-erythritol 4-phosphate. 2-C-Methyl-D-erythritol 4-phosphate + NADP+ <=> 1-Deoxy-D-xylulose 5-phosphate + NADPH + H+ (R05688, EC 1.1.1.267). Catalysed by 1-deoxy-D-xylulose-5-phosphate reductoisomerase: EKK97_03030.
3) 2-C-Methyl-D-erythritol 4-phosphate => 4-(Cytidine 5'-diphospho)-2-C-methyl-D-erythritol. 2-C-Methyl-D-erythritol 4-phosphate + CTP <=> 4-(Cytidine 5'-diphospho)-2-C-methyl-D-erythritol + Diphosphate (R05633, EC 2.7.7.60). Catalysed by 2-C-methyl-D-erythritol 4-phosphate cytidylyltransferase: EKK97_17440.
4) 4-(Cytidine 5'-diphospho)-2-C-methyl-D-erythritol => 2-Phospho-4-(cytidine 5'-diphospho)-2-C-methyl-D-erythritol. Reaction R05634.
5) 2-Phospho-4-(cytidine 5'-diphospho)-2-C-methyl-D-erythritol => 2-C-Methyl-D-erythritol 2,4-cyclodiphosphate. Reaction R05637.
6) 2-C-Methyl-D-erythritol 2,4-cyclodiphosphate => 1-Hydroxy-2-methyl-2-butenyl 4-diphosphate. 2-C-Methyl-D-erythritol 2,4-cyclodiphosphate + 2 Reduced ferredoxin <=> 1-Hydroxy-2-methyl-2-butenyl 4-diphosphate + H2O + 2 Oxidized ferredoxin (R08689, EC 1.17.7.1). Catalysed by (E)-4-hydroxy-3-methylbut-2-enyl-diphosphate synthase: EKK97_19860. Alternatively: 1-Hydroxy-2-methyl-2-butenyl 4-diphosphate + H2O + Oxidized flavodoxin <=> 2-C-Methyl-D-erythritol 2,4-cyclodiphosphate + Reduced flavodoxin (R10859, EC 1.17.7.3). Catalysed by (E)-4-hydroxy-3-methylbut-2-enyl-diphosphate synthase: EKK97_19860.
7) 1-Hydroxy-2-methyl-2-butenyl 4-diphosphate => Isopentenyl diphosphate. 1-Hydroxy-2-methyl-2-butenyl 4-diphosphate + 2 Reduced ferredoxin + 2 H+ <=> Isopentenyl diphosphate + 2 Oxidized ferredoxin + H2O (R05884, EC 1.17.7.4). Catalysed by 4-hydroxy-3-methylbut-2-en-1-yl diphosphate reductase: EKK97_20285.
8) Isopentenyl diphosphate <=> Dimethylallyl diphosphate. Reaction R01123.

## Reaction sequence 2
1) Dimethylallyl diphosphate + Isopentenyl diphosphate => Geranyl diphosphate. Dimethylallyl diphosphate + Isopentenyl diphosphate <=> Diphosphate + Geranyl diphosphate (R01658, EC 2.5.1.1). Catalysed by geranylgeranyl diphosphate synthase, type II: EKK97_00620.
2) Geranyl diphosphate + Isopentenyl diphosphate => trans,trans-Farnesyl diphosphate. Geranyl diphosphate + Isopentenyl diphosphate <=> Diphosphate + trans,trans-Farnesyl diphosphate (R02003, EC 2.5.1.10). Catalysed by geranylgeranyl diphosphate synthase, type II: EKK97_00620.
3) trans,trans-Farnesyl diphosphate + Isopentenyl diphosphate => Geranylgeranyl diphosphate. trans,trans-Farnesyl diphosphate + Isopentenyl diphosphate <=> Diphosphate + Geranylgeranyl diphosphate (R02061, EC 2.5.1.29). Catalysed by geranylgeranyl diphosphate synthase, type II: EKK97_00620.

## Further reactions
* Acetyl-CoA <=> Acetoacetyl-CoA. 2 Acetyl-CoA <=> CoA + Acetoacetyl-CoA (R00238, EC 2.3.1.9). Catalysed by acetyl-CoA C-acetyltransferase: EKK97_01955, EKK97_08490, EKK97_22020.
* (S)-3-Hydroxy-3-methylglutaryl-CoA <=> (R)-Mevalonate. (R)-Mevalonate + CoA + 2 NAD+ <=> (S)-3-Hydroxy-3-methylglutaryl-CoA + 2 NADH + 2 H+ (R02081, EC 1.1.1.88). Catalysed by hydroxymethylglutaryl-CoA reductase: EKK97_04420.
* trans-Anhydromevalonate 5-phosphate => Isopentenyl phosphate. trans-Anhydromevalonate 5-phosphate <=> Isopentenyl phosphate + CO2 (R12895, EC 4.1.1.126). Catalysed by flavin prenyltransferase: EKK97_14625.
* 1-Hydroxy-2-methyl-2-butenyl 4-diphosphate => Dimethylallyl diphosphate. Dimethylallyl diphosphate + 2 Oxidized ferredoxin + H2O <=> 1-Hydroxy-2-methyl-2-butenyl 4-diphosphate + 2 Reduced ferredoxin + 2 H+ (R08210, EC 1.17.7.4). Catalysed by 4-hydroxy-3-methylbut-2-en-1-yl diphosphate reductase: EKK97_20285.
* trans,trans-Farnesyl diphosphate => di-trans,poly-cis-Undecaprenyl diphosphate. trans,trans-Farnesyl diphosphate + 8 Isopentenyl diphosphate <=> di-trans,poly-cis-Undecaprenyl diphosphate + 8 Diphosphate (R06447, EC 2.5.1.31). Catalysed by undecaprenyl diphosphate synthase: uppS (EKK97_03020).
* trans,trans-Farnesyl diphosphate => all-trans-Octaprenyl diphosphate. trans,trans-Farnesyl diphosphate + 5 Isopentenyl diphosphate <=> all-trans-Octaprenyl diphosphate + 5 Diphosphate (R09248, EC 2.5.1.90). Catalysed by octaprenyl-diphosphate synthase: EKK97_20340.

The pathway described above: Terpenoid backbone biosynthesis - Billgrantia tianxiuensis
KEGG pathway htx00900
Class: Metabolism > Metabolism of terpenoids and polyketides

Terpenoids, also known as isoprenoids, are a large class of natural products consisting of isoprene (C5) units. There are two biosynthetic pathways, the mevalonate pathway and the non-mevalonate pathway or the MEP/DOXP pathway, for the terpenoid building blocks: isopentenyl diphosphate (IPP) and dimethylallyl diphosphate (DMAPP). The action of prenyltransferases then generates higher-order building blocks: geranyl diphosphate (GPP), farsenyl diphosphate (FPP), and geranylgeranyl diphosphate (GGPP), which are the precursors of monoterpenoids (C10), sesquiterpenoids (C15), and diterpenoids (C20), respectively. Condensation of these building blocks gives rise to the precursors of sterols (C30) and carotenoids (C40). The MEP/DOXP pathway is absent in higher animals and fungi, but in green plants the MEP/DOXP and mevalonate pathways co-exist in separate cellular compartments. The MEP/DOXP pathway, operating in the plastids, is responsible for the formation of essential oil monoterpenes and linalyl acetate, some sesquiterpenes, diterpenes, and carotenoids and phytol. The mevalonate pathway, operating in the cytosol, gives rise to triterpenes, sterols, and most sesquiterpenes.
